# Glyoxylate and dicarboxylate metabolism - Brucella vulpis
KEGG pathway bvl00630
Organism: Brucella vulpis (Prokaryotes > Bacteria > Alphaproteobacteria > Brucella)
Genes are placed on KEGG's reference pathway by orthology. The organism may not use every step.
Class: Metabolism > Carbohydrate metabolism

## Glyoxylate cycle (module M00012, complete in this genome)
1. Acetyl-CoA + Oxaloacetate <=> Citrate. Citrate + CoA <=> Acetyl-CoA + H2O + Oxaloacetate (R00351, EC 2.3.3.1). Catalysed by citrate synthase: gltA (BF3285c1_1960).
2. Citrate <=> cis-Aconitate. Citrate <=> cis-Aconitate + H2O (R01325, EC 4.2.1.3). Catalysed by aconitate hydratase: BF3285c1_0591.
3. cis-Aconitate <=> Isocitrate. Isocitrate <=> cis-Aconitate + H2O (R01900, EC 4.2.1.3). Catalysed by aconitate hydratase: BF3285c1_0591.
4. Isocitrate => Glyoxylate. Isocitrate <=> Succinate + Glyoxylate (R00479, EC 4.1.3.1). Catalysed by isocitrate/methylisocitrate lyase: aceA1 (BF3285c1_1246).
5. Acetyl-CoA + Glyoxylate <=> (S)-Malate. (S)-Malate + CoA <=> Acetyl-CoA + H2O + Glyoxylate (R00472, EC 2.3.3.9). Catalysed by malate synthase: glcB (BF3285c1_1209).
6. (S)-Malate <=> Oxaloacetate. (S)-Malate + NAD+ <=> Oxaloacetate + NADH + H+ (R00342, EC 1.1.1.37). Catalysed by malate dehydrogenase: mdh (BF3285c1_0615).

## Propanoyl-CoA metabolism, propanoyl-CoA => succinyl-CoA (module M00741, complete in this genome)
1. Propanoyl-CoA => (S)-Methylmalonyl-CoA. ATP + Propanoyl-CoA + HCO3- <=> ADP + Orthophosphate + (S)-Methylmalonyl-CoA (R01859, EC 6.4.1.3). Catalysed by propionyl-CoA carboxylase alpha subunit: BF3285c1_2001; propionyl-CoA carboxylase beta subunit: BF3285c1_2000.
2. (S)-Methylmalonyl-CoA => (R)-Methylmalonyl-CoA. (R)-Methylmalonyl-CoA <=> (S)-Methylmalonyl-CoA (R02765, EC 5.1.99.1). Catalysed by methylmalonyl-CoA/ethylmalonyl-CoA epimerase: BF3285c1_1603.
3. (R)-Methylmalonyl-CoA <=> Succinyl-CoA (R00833, EC 5.4.99.2). Catalysed by methylmalonyl-CoA mutase: bhbA (BF3285c1_2002).

## Further reactions
Acetyl-CoA => Acetoacetyl-CoA. 2 Acetyl-CoA <=> CoA + Acetoacetyl-CoA (R00238, EC 2.3.1.9). Catalysed by acetyl-CoA C-acetyltransferase: BF3285c1_1093, BF3285c2_0004, BF3285c2_0334, BF3285c2_1043.
(2S)-Ethylmalonyl-CoA <=> (2R)-Ethylmalonyl-CoA (R09979, EC 5.1.99.1). Catalysed by methylmalonyl-CoA/ethylmalonyl-CoA epimerase: BF3285c1_1603.
2-Phosphoglycolate => Glycolate. 2-Phosphoglycolate + H2O <=> Glycolate + Orthophosphate (R01334, EC 3.1.3.18). Catalysed by phosphoglycolate phosphatase: BF3285c1_1812, cbbZ (BF3285c1_1819), BF3285c1_0398.
Glycolate + Oxygen <=> Glyoxylate + Hydrogen peroxide (R00475, EC 1.1.3.15). Catalysed by glycolate dehydrogenase FAD-linked subunit: BF3285c2_0857; glycolate dehydrogenase FAD-binding subunit: glcE (BF3285c2_0858); glycolate dehydrogenase iron-sulfur subunit: glcF (BF3285c2_0859).
Hydrogen peroxide => Oxygen. 2 Hydrogen peroxide <=> Oxygen + 2 H2O (R00009, EC 1.11.1.6). Catalysed by catalase: katA (BF3285c2_1009).
Glycine => L-Serine. 5,10-Methylenetetrahydrofolate + Glycine + H2O <=> Tetrahydrofolate + L-Serine (R00945, EC 2.1.2.1). Catalysed by glycine hydroxymethyltransferase: glyA (BF3285c1_1549).
Hydroxypyruvate => D-Glycerate. D-Glycerate + NAD+ <=> Hydroxypyruvate + NADH + H+ (R01388, EC 1.1.1.26, 1.1.1.81). Catalysed by glyoxylate reductase: BF3285c1_0865; glyoxylate/hydroxypyruvate reductase: BF3285c1_0878.
Hydroxypyruvate => D-Glycerate. D-Glycerate + NADP+ <=> Hydroxypyruvate + NADPH + H+ (R01392, EC 1.1.1.79, 1.1.1.81). Catalysed by glyoxylate/hydroxypyruvate reductase: BF3285c1_0878.
Glycine => Ammonia. Glycine + Tetrahydrofolate + NAD+ <=> 5,10-Methylenetetrahydrofolate + Ammonia + CO2 + NADH + H+ (R01221, EC 1.4.1.27). Catalysed by glycine cleavage system P protein (glycine dehydrogenase): gcvP (BF3285c2_0259); dihydrolipoyl dehydrogenase: BF3285c2_0072, BF3285c1_0607, BF3285c1_1937; glycine cleavage system T protein (aminomethyltransferase): BF3285c2_0261; glycine cleavage system H protein: gcvH (BF3285c2_0260).
Glycolate <=> Glyoxylate. Glycolate + NADP+ <=> Glyoxylate + NADPH + H+ (R00465, EC 1.1.1.79). Catalysed by glyoxylate/hydroxypyruvate reductase: BF3285c1_0878.
Glycolate => Glyoxylate. Glycolate + Acceptor <=> Glyoxylate + Reduced acceptor (R00476, EC 1.1.99.14). Catalysed by glycolate dehydrogenase FAD-linked subunit: BF3285c2_0857; glycolate dehydrogenase FAD-binding subunit: glcE; glycolate dehydrogenase iron-sulfur subunit: glcF.
Glycolate <=> Glyoxylate. Glycolate + NAD+ <=> Glyoxylate + NADH + H+ (R00717, EC 1.1.1.26). Catalysed by glyoxylate reductase: BF3285c1_0865.
L-Glutamate => L-Glutamine. ATP + L-Glutamate + Ammonia <=> ADP + Orthophosphate + L-Glutamine (R00253, EC 6.3.1.2). Catalysed by glutamine synthetase: BF3285c2_0266, BF3285c2_0303, BF3285c1_1815.
D-Glycerate => 2-Phospho-D-glycerate. D-Glycerate + ATP <=> 2-Phospho-D-glycerate + ADP (R08572, EC 2.7.1.165). Catalysed by glycerate 2-kinase: BF3285c1_0322.
Acetate => Acetyl-CoA. ATP + Acetate + CoA <=> AMP + Diphosphate + Acetyl-CoA (R00235, EC 6.2.1.1). Catalysed by acetyl-CoA synthetase: BF3285c2_0007, BF3285c1_1058.
4-Hydroxy-2-oxoglutarate <=> Pyruvate + Glyoxylate (R00470, EC 4.1.3.42). Catalysed by 2-dehydro-3-deoxyphosphogluconate aldolase / (4S)-4-hydroxy-2-oxoglutarate aldolase: BF3285c2_0712.
N-Formylderivatives => Formate. N-Formyl-L-glutamate + H2O <=> Formate + L-Glutamate (R00525, EC 3.5.1.68). Catalysed by N-formylglutamate deformylase: hutG (BF3285c2_0460).
N-Formylderivatives => Formate. 10-Formyltetrahydrofolate + H2O <=> Formate + Tetrahydrofolate (R00944, EC 3.5.1.10). Catalysed by formyltetrahydrofolate deformylase: purU (BF3285c2_0433).

## Modules complete in this genome
Glyoxylate cycle (M00012)
Propanoyl-CoA metabolism, propanoyl-CoA => succinyl-CoA (M00741)
Glycine cleavage system (M00621)
